Organism: Pseudidiomarina tainanensis. Proteins placed by automatic annotation (unreviewed entries).

Sub-pathway: N-formimidoyl-L-glutamate from L-histidine
Step 1 of 3: histidine ammonia-lyase (EC 4.3.1.3). Genes: hutH (SAMN04488070_1622, A0A1I6H8Y4), hutH (DET45_12712, A0A317PYN1)
  L-histidine = trans-urocanate + NH4(+) [RHEA:21232]
Step 2 of 3: urocanate hydratase (EC 4.2.1.49). Genes: hutU (SAMN04488070_1623, A0A1I6H8V3), hutU (DET45_12711, A0A317PWS2)
  4-imidazolone-5-propanoate = trans-urocanate + H2O [RHEA:13101]
Step 3 of 3: imidazolonepropionase (EC 3.5.2.7). Genes: hutI (SAMN04488070_1625, A0A1I6H9H9), hutI (DET45_1279, A0A317PWL1)
  4-imidazolone-5-propanoate + H2O = N-formimidoyl-L-glutamate [RHEA:23660]

Pathway: L-histidine degradation into L-glutamate (amino-acid degradation) in Pseudidiomarina tainanensis.
